# Sme2.5_06940.1_g00003.1 targets (part 2 of 7)

Organism: Solanum melongena
Source: PlantRegMap
Method: promoter scan with the factor's binding motif, no further support

Genes with the motif in their promoter, continued:
Sme2.5_00501.1_g00007.1, Sme2.5_00502.1_g00010.1, Sme2.5_00503.1_g00001.1, Sme2.5_00503.1_g00002.1, Sme2.5_00503.1_g00015.1, Sme2.5_00505.1_g00002.1, Sme2.5_00505.1_g00008.1, Sme2.5_00505.1_g00009.1, Sme2.5_00505.1_g00011.1, Sme2.5_00506.1_g00008.1, Sme2.5_00506.1_g00009.1, Sme2.5_00508.1_g00007.1, Sme2.5_00510.1_g00003.1, Sme2.5_00511.1_g00009.1, Sme2.5_00512.1_g00004.1, Sme2.5_00513.1_g00005.1, Sme2.5_00513.1_g00015.1, Sme2.5_00514.1_g00006.1, Sme2.5_00514.1_g00008.1, Sme2.5_00515.1_g00003.1, Sme2.5_00515.1_g00012.1, Sme2.5_00515.1_g00013.1, Sme2.5_00516.1_g00005.1, Sme2.5_00516.1_g00009.1, Sme2.5_00517.1_g00002.1,
Sme2.5_00517.1_g00010.1, Sme2.5_00517.1_g00011.1, Sme2.5_00517.1_g00015.1, Sme2.5_00518.1_g00006.1, Sme2.5_00519.1_g00003.1, Sme2.5_00519.1_g00013.1, Sme2.5_00519.1_g00015.1, Sme2.5_00519.1_g00016.1, Sme2.5_00521.1_g00002.1, Sme2.5_00521.1_g00005.1, Sme2.5_00521.1_g00009.1, Sme2.5_00522.1_g00011.1, Sme2.5_00522.1_g00015.1, Sme2.5_00523.1_g00014.1, Sme2.5_00524.1_g00004.1, Sme2.5_00526.1_g00011.1, Sme2.5_00527.1_g00006.1, Sme2.5_00527.1_g00011.1, Sme2.5_00528.1_g00002.1, Sme2.5_00528.1_g00004.1, Sme2.5_00528.1_g00005.1, Sme2.5_00528.1_g00013.1, Sme2.5_00529.1_g00004.1, Sme2.5_00529.1_g00009.1, Sme2.5_00529.1_g00024.1,
Sme2.5_00531.1_g00008.1, Sme2.5_00531.1_g00010.1, Sme2.5_00532.1_g00001.1, Sme2.5_00532.1_g00003.1, Sme2.5_00532.1_g00010.1, Sme2.5_00533.1_g00005.1, Sme2.5_00534.1_g00005.1, Sme2.5_00534.1_g00007.1, Sme2.5_00534.1_g00010.1, Sme2.5_00534.1_g00011.1, Sme2.5_00537.1_g00011.1, Sme2.5_00538.1_g00004.1, Sme2.5_00538.1_g00006.1, Sme2.5_00538.1_g00007.1, Sme2.5_00541.1_g00015.1, Sme2.5_00542.1_g00012.1, Sme2.5_00542.1_g00013.1, Sme2.5_00543.1_g00010.1, Sme2.5_00544.1_g00003.1, Sme2.5_00544.1_g00004.1, Sme2.5_00544.1_g00006.1, Sme2.5_00546.1_g00007.1, Sme2.5_00546.1_g00008.1, Sme2.5_00546.1_g00009.1, Sme2.5_00547.1_g00014.1,
Sme2.5_00548.1_g00010.1, Sme2.5_00549.1_g00009.1, Sme2.5_00549.1_g00011.1, Sme2.5_00550.1_g00011.1, Sme2.5_00550.1_g00013.1, Sme2.5_00550.1_g00023.1, Sme2.5_00551.1_g00012.1, Sme2.5_00552.1_g00005.1, Sme2.5_00553.1_g00010.1, Sme2.5_00554.1_g00011.1, Sme2.5_00555.1_g00001.1, Sme2.5_00555.1_g00002.1, Sme2.5_00555.1_g00003.1, Sme2.5_00555.1_g00010.1, Sme2.5_00555.1_g00011.1, Sme2.5_00555.1_g00013.1, Sme2.5_00555.1_g00014.1, Sme2.5_00556.1_g00002.1, Sme2.5_00556.1_g00007.1, Sme2.5_00556.1_g00014.1, Sme2.5_00556.1_g00019.1, Sme2.5_00556.1_g00020.1, Sme2.5_00556.1_g00021.1, Sme2.5_00557.1_g00008.1, Sme2.5_00557.1_g00012.1,
Sme2.5_00558.1_g00002.1, Sme2.5_00558.1_g00005.1, Sme2.5_00558.1_g00014.1, Sme2.5_00558.1_g00015.1, Sme2.5_00559.1_g00003.1, Sme2.5_00559.1_g00004.1, Sme2.5_00560.1_g00004.1, Sme2.5_00560.1_g00005.1, Sme2.5_00561.1_g00006.1, Sme2.5_00561.1_g00011.1, Sme2.5_00561.1_g00016.1, Sme2.5_00562.1_g00012.1, Sme2.5_00563.1_g00004.1, Sme2.5_00563.1_g00006.1, Sme2.5_00563.1_g00012.1, Sme2.5_00563.1_g00015.1, Sme2.5_00563.1_g00016.1, Sme2.5_00563.1_g00017.1, Sme2.5_00563.1_g00023.1, Sme2.5_00565.1_g00005.1, Sme2.5_00566.1_g00001.1, Sme2.5_00571.1_g00001.1, Sme2.5_00572.1_g00005.1, Sme2.5_00572.1_g00008.1, Sme2.5_00573.1_g00003.1,
Sme2.5_00574.1_g00002.1, Sme2.5_00577.1_g00011.1, Sme2.5_00578.1_g00003.1, Sme2.5_00579.1_g00002.1, Sme2.5_00580.1_g00003.1, Sme2.5_00580.1_g00007.1, Sme2.5_00580.1_g00011.1, Sme2.5_00581.1_g00007.1, Sme2.5_00581.1_g00010.1, Sme2.5_00582.1_g00005.1, Sme2.5_00584.1_g00004.1, Sme2.5_00584.1_g00008.1, Sme2.5_00584.1_g00016.1, Sme2.5_00584.1_g00021.1, Sme2.5_00585.1_g00008.1, Sme2.5_00585.1_g00009.1, Sme2.5_00587.1_g00004.1, Sme2.5_00587.1_g00014.1, Sme2.5_00589.1_g00002.1, Sme2.5_00589.1_g00010.1, Sme2.5_00589.1_g00012.1, Sme2.5_00590.1_g00001.1, Sme2.5_00590.1_g00004.1, Sme2.5_00590.1_g00014.1, Sme2.5_00593.1_g00011.1,
Sme2.5_00593.1_g00013.1, Sme2.5_00594.1_g00010.1, Sme2.5_00599.1_g00006.1, Sme2.5_00599.1_g00010.1, Sme2.5_00600.1_g00006.1, Sme2.5_00600.1_g00014.1, Sme2.5_00601.1_g00002.1, Sme2.5_00601.1_g00003.1, Sme2.5_00601.1_g00006.1, Sme2.5_00601.1_g00013.1, Sme2.5_00601.1_g00018.1, Sme2.5_00601.1_g00019.1, Sme2.5_00603.1_g00010.1, Sme2.5_00603.1_g00022.1, Sme2.5_00604.1_g00002.1, Sme2.5_00605.1_g00003.1, Sme2.5_00605.1_g00005.1, Sme2.5_00605.1_g00011.1, Sme2.5_00605.1_g00012.1, Sme2.5_00607.1_g00002.1, Sme2.5_00608.1_g00006.1, Sme2.5_00609.1_g00005.1, Sme2.5_00609.1_g00013.1, Sme2.5_00609.1_g00014.1, Sme2.5_00609.1_g00015.1,
Sme2.5_00610.1_g00001.1, Sme2.5_00611.1_g00009.1, Sme2.5_00612.1_g00010.1, Sme2.5_00613.1_g00011.1, Sme2.5_00613.1_g00014.1, Sme2.5_00616.1_g00008.1, Sme2.5_00617.1_g00006.1, Sme2.5_00617.1_g00007.1, Sme2.5_00617.1_g00012.1, Sme2.5_00620.1_g00007.1, Sme2.5_00621.1_g00003.1, Sme2.5_00621.1_g00016.1, Sme2.5_00622.1_g00021.1, Sme2.5_00622.1_g00022.1, Sme2.5_00623.1_g00009.1, Sme2.5_00623.1_g00018.1, Sme2.5_00626.1_g00001.1, Sme2.5_00626.1_g00004.1, Sme2.5_00626.1_g00010.1, Sme2.5_00626.1_g00014.1, Sme2.5_00628.1_g00007.1, Sme2.5_00629.1_g00001.1, Sme2.5_00629.1_g00003.1, Sme2.5_00629.1_g00013.1, Sme2.5_00631.1_g00013.1,
Sme2.5_00632.1_g00006.1, Sme2.5_00632.1_g00007.1, Sme2.5_00632.1_g00016.1, Sme2.5_00632.1_g00018.1, Sme2.5_00633.1_g00009.1, Sme2.5_00636.1_g00003.1, Sme2.5_00637.1_g00003.1, Sme2.5_00637.1_g00007.1, Sme2.5_00638.1_g00001.1, Sme2.5_00639.1_g00001.1, Sme2.5_00640.1_g00005.1, Sme2.5_00641.1_g00005.1, Sme2.5_00641.1_g00009.1, Sme2.5_00643.1_g00012.1, Sme2.5_00645.1_g00004.1, Sme2.5_00646.1_g00002.1, Sme2.5_00646.1_g00003.1, Sme2.5_00646.1_g00008.1, Sme2.5_00646.1_g00011.1, Sme2.5_00646.1_g00014.1, Sme2.5_00646.1_g00015.1, Sme2.5_00647.1_g00005.1, Sme2.5_00648.1_g00010.1, Sme2.5_00648.1_g00016.1, Sme2.5_00649.1_g00003.1,
Sme2.5_00651.1_g00005.1, Sme2.5_00651.1_g00012.1, Sme2.5_00653.1_g00006.1, Sme2.5_00653.1_g00008.1, Sme2.5_00653.1_g00013.1, Sme2.5_00653.1_g00018.1, Sme2.5_00653.1_g00022.1, Sme2.5_00653.1_g00023.1, Sme2.5_00654.1_g00010.1, Sme2.5_00654.1_g00011.1, Sme2.5_00654.1_g00016.1, Sme2.5_00655.1_g00001.1, Sme2.5_00656.1_g00006.1, Sme2.5_00656.1_g00008.1, Sme2.5_00657.1_g00010.1, Sme2.5_00658.1_g00002.1, Sme2.5_00658.1_g00005.1, Sme2.5_00658.1_g00009.1, Sme2.5_00658.1_g00010.1, Sme2.5_00658.1_g00012.1, Sme2.5_00658.1_g00017.1, Sme2.5_00660.1_g00002.1, Sme2.5_00661.1_g00005.1, Sme2.5_00661.1_g00011.1, Sme2.5_00661.1_g00012.1,
Sme2.5_00662.1_g00003.1, Sme2.5_00662.1_g00007.1, Sme2.5_00662.1_g00009.1, Sme2.5_00663.1_g00009.1, Sme2.5_00665.1_g00004.1, Sme2.5_00671.1_g00003.1, Sme2.5_00671.1_g00009.1, Sme2.5_00671.1_g00012.1, Sme2.5_00672.1_g00008.1, Sme2.5_00673.1_g00004.1, Sme2.5_00673.1_g00005.1, Sme2.5_00673.1_g00007.1, Sme2.5_00673.1_g00011.1, Sme2.5_00674.1_g00001.1, Sme2.5_00677.1_g00003.1, Sme2.5_00678.1_g00002.1, Sme2.5_00678.1_g00009.1, Sme2.5_00678.1_g00013.1, Sme2.5_00678.1_g00014.1, Sme2.5_00678.1_g00015.1, Sme2.5_00680.1_g00007.1, Sme2.5_00680.1_g00009.1, Sme2.5_00680.1_g00012.1, Sme2.5_00681.1_g00001.1, Sme2.5_00681.1_g00008.1,
Sme2.5_00682.1_g00002.1, Sme2.5_00682.1_g00006.1, Sme2.5_00682.1_g00007.1, Sme2.5_00683.1_g00012.1, Sme2.5_00684.1_g00002.1, Sme2.5_00684.1_g00003.1, Sme2.5_00687.1_g00010.1, Sme2.5_00687.1_g00033.1, Sme2.5_00688.1_g00006.1, Sme2.5_00689.1_g00020.1, Sme2.5_00691.1_g00005.1, Sme2.5_00691.1_g00007.1, Sme2.5_00691.1_g00009.1, Sme2.5_00691.1_g00015.1, Sme2.5_00693.1_g00009.1, Sme2.5_00695.1_g00002.1, Sme2.5_00695.1_g00004.1, Sme2.5_00695.1_g00005.1, Sme2.5_00695.1_g00006.1, Sme2.5_00695.1_g00007.1, Sme2.5_00696.1_g00006.1, Sme2.5_00697.1_g00009.1, Sme2.5_00698.1_g00006.1, Sme2.5_00698.1_g00008.1, Sme2.5_00699.1_g00003.1,
Sme2.5_00699.1_g00008.1, Sme2.5_00699.1_g00009.1, Sme2.5_00699.1_g00010.1, Sme2.5_00699.1_g00011.1, Sme2.5_00699.1_g00012.1, Sme2.5_00700.1_g00003.1, Sme2.5_00701.1_g00005.1, Sme2.5_00702.1_g00016.1, Sme2.5_00703.1_g00016.1, Sme2.5_00703.1_g00017.1, Sme2.5_00704.1_g00011.1, Sme2.5_00704.1_g00012.1, Sme2.5_00706.1_g00009.1, Sme2.5_00707.1_g00001.1, Sme2.5_00709.1_g00008.1, Sme2.5_00710.1_g00009.1, Sme2.5_00711.1_g00012.1, Sme2.5_00711.1_g00013.1, Sme2.5_00711.1_g00015.1, Sme2.5_00712.1_g00003.1, Sme2.5_00713.1_g00010.1, Sme2.5_00714.1_g00003.1, Sme2.5_00714.1_g00004.1, Sme2.5_00714.1_g00008.1, Sme2.5_00714.1_g00013.1,
Sme2.5_00715.1_g00001.1, Sme2.5_00716.1_g00001.1, Sme2.5_00716.1_g00004.1, Sme2.5_00717.1_g00004.1, Sme2.5_00721.1_g00004.1, Sme2.5_00721.1_g00005.1, Sme2.5_00722.1_g00006.1, Sme2.5_00723.1_g00002.1, Sme2.5_00723.1_g00003.1, Sme2.5_00723.1_g00013.1, Sme2.5_00723.1_g00015.1, Sme2.5_00723.1_g00016.1, Sme2.5_00724.1_g00002.1, Sme2.5_00725.1_g00012.1, Sme2.5_00727.1_g00008.1, Sme2.5_00728.1_g00005.1, Sme2.5_00729.1_g00003.1, Sme2.5_00729.1_g00007.1, Sme2.5_00729.1_g00010.1, Sme2.5_00731.1_g00005.1, Sme2.5_00732.1_g00009.1, Sme2.5_00732.1_g00015.1, Sme2.5_00733.1_g00012.1, Sme2.5_00733.1_g00013.1, Sme2.5_00735.1_g00009.1,
Sme2.5_00736.1_g00002.1, Sme2.5_00736.1_g00017.1, Sme2.5_00737.1_g00005.1, Sme2.5_00737.1_g00013.1, Sme2.5_00738.1_g00009.1, Sme2.5_00739.1_g00016.1, Sme2.5_00740.1_g00003.1, Sme2.5_00740.1_g00008.1, Sme2.5_00742.1_g00009.1, Sme2.5_00742.1_g00010.1, Sme2.5_00743.1_g00005.1, Sme2.5_00745.1_g00011.1, Sme2.5_00746.1_g00008.1, Sme2.5_00747.1_g00003.1, Sme2.5_00747.1_g00004.1, Sme2.5_00747.1_g00008.1, Sme2.5_00748.1_g00003.1, Sme2.5_00748.1_g00008.1, Sme2.5_00748.1_g00019.1, Sme2.5_00749.1_g00011.1, Sme2.5_00750.1_g00012.1, Sme2.5_00750.1_g00015.1, Sme2.5_00752.1_g00003.1, Sme2.5_00753.1_g00018.1, Sme2.5_00754.1_g00010.1,
Sme2.5_00754.1_g00012.1, Sme2.5_00754.1_g00016.1, Sme2.5_00755.1_g00003.1, Sme2.5_00756.1_g00002.1, Sme2.5_00758.1_g00010.1, Sme2.5_00758.1_g00017.1, Sme2.5_00760.1_g00003.1, Sme2.5_00760.1_g00007.1, Sme2.5_00761.1_g00002.1, Sme2.5_00763.1_g00005.1, Sme2.5_00764.1_g00003.1, Sme2.5_00765.1_g00001.1, Sme2.5_00766.1_g00002.1, Sme2.5_00766.1_g00011.1, Sme2.5_00767.1_g00007.1, Sme2.5_00768.1_g00002.1, Sme2.5_00769.1_g00008.1, Sme2.5_00769.1_g00012.1, Sme2.5_00770.1_g00007.1, Sme2.5_00771.1_g00002.1, Sme2.5_00772.1_g00009.1, Sme2.5_00773.1_g00004.1, Sme2.5_00774.1_g00010.1, Sme2.5_00776.1_g00002.1, Sme2.5_00776.1_g00003.1,
Sme2.5_00776.1_g00008.1, Sme2.5_00780.1_g00002.1, Sme2.5_00780.1_g00009.1, Sme2.5_00781.1_g00007.1, Sme2.5_00783.1_g00008.1, Sme2.5_00783.1_g00009.1, Sme2.5_00784.1_g00009.1, Sme2.5_00784.1_g00010.1, Sme2.5_00785.1_g00002.1, Sme2.5_00786.1_g00012.1, Sme2.5_00786.1_g00015.1, Sme2.5_00787.1_g00012.1, Sme2.5_00787.1_g00016.1, Sme2.5_00788.1_g00008.1, Sme2.5_00789.1_g00010.1, Sme2.5_00789.1_g00021.1, Sme2.5_00791.1_g00002.1, Sme2.5_00791.1_g00005.1, Sme2.5_00791.1_g00011.1, Sme2.5_00792.1_g00003.1, Sme2.5_00792.1_g00008.1, Sme2.5_00795.1_g00005.1, Sme2.5_00795.1_g00007.1, Sme2.5_00795.1_g00008.1, Sme2.5_00795.1_g00013.1,
Sme2.5_00797.1_g00003.1, Sme2.5_00797.1_g00006.1, Sme2.5_00797.1_g00008.1, Sme2.5_00797.1_g00011.1, Sme2.5_00797.1_g00013.1, Sme2.5_00797.1_g00014.1, Sme2.5_00798.1_g00008.1, Sme2.5_00798.1_g00010.1, Sme2.5_00798.1_g00011.1, Sme2.5_00800.1_g00006.1, Sme2.5_00800.1_g00007.1, Sme2.5_00804.1_g00003.1, Sme2.5_00804.1_g00005.1, Sme2.5_00804.1_g00013.1, Sme2.5_00805.1_g00006.1, Sme2.5_00806.1_g00012.1, Sme2.5_00806.1_g00017.1, Sme2.5_00807.1_g00010.1, Sme2.5_00807.1_g00011.1, Sme2.5_00810.1_g00008.1, Sme2.5_00810.1_g00011.1, Sme2.5_00810.1_g00012.1, Sme2.5_00810.1_g00015.1, Sme2.5_00810.1_g00027.1, Sme2.5_00811.1_g00001.1,
Sme2.5_00811.1_g00009.1, Sme2.5_00812.1_g00012.1, Sme2.5_00813.1_g00001.1, Sme2.5_00813.1_g00003.1, Sme2.5_00813.1_g00008.1, Sme2.5_00813.1_g00009.1, Sme2.5_00814.1_g00005.1, Sme2.5_00814.1_g00006.1, Sme2.5_00817.1_g00003.1, Sme2.5_00818.1_g00009.1, Sme2.5_00819.1_g00006.1, Sme2.5_00820.1_g00008.1, Sme2.5_00822.1_g00003.1, Sme2.5_00822.1_g00007.1, Sme2.5_00823.1_g00002.1, Sme2.5_00823.1_g00006.1, Sme2.5_00823.1_g00020.1, Sme2.5_00824.1_g00008.1, Sme2.5_00824.1_g00012.1, Sme2.5_00825.1_g00005.1, Sme2.5_00826.1_g00005.1, Sme2.5_00826.1_g00006.1, Sme2.5_00830.1_g00014.1, Sme2.5_00835.1_g00005.1, Sme2.5_00835.1_g00017.1,
Sme2.5_00835.1_g00018.1, Sme2.5_00837.1_g00001.1, Sme2.5_00839.1_g00010.1, Sme2.5_00840.1_g00004.1, Sme2.5_00841.1_g00010.1, Sme2.5_00842.1_g00006.1, Sme2.5_00842.1_g00010.1, Sme2.5_00843.1_g00009.1, Sme2.5_00845.1_g00005.1, Sme2.5_00845.1_g00012.1, Sme2.5_00845.1_g00014.1, Sme2.5_00846.1_g00006.1, Sme2.5_00847.1_g00009.1, Sme2.5_00848.1_g00005.1, Sme2.5_00848.1_g00009.1, Sme2.5_00848.1_g00010.1, Sme2.5_00849.1_g00011.1, Sme2.5_00850.1_g00008.1, Sme2.5_00851.1_g00014.1, Sme2.5_00852.1_g00014.1, Sme2.5_00853.1_g00001.1, Sme2.5_00855.1_g00003.1, Sme2.5_00856.1_g00006.1, Sme2.5_00857.1_g00026.1, Sme2.5_00858.1_g00004.1,
Sme2.5_00858.1_g00010.1, Sme2.5_00859.1_g00003.1, Sme2.5_00859.1_g00004.1, Sme2.5_00859.1_g00005.1, Sme2.5_00859.1_g00011.1, Sme2.5_00860.1_g00003.1, Sme2.5_00862.1_g00005.1, Sme2.5_00863.1_g00008.1, Sme2.5_00864.1_g00003.1, Sme2.5_00864.1_g00005.1, Sme2.5_00864.1_g00011.1, Sme2.5_00867.1_g00007.1, Sme2.5_00867.1_g00009.1, Sme2.5_00870.1_g00006.1, Sme2.5_00872.1_g00003.1, Sme2.5_00873.1_g00014.1, Sme2.5_00875.1_g00008.1, Sme2.5_00875.1_g00014.1, Sme2.5_00876.1_g00004.1, Sme2.5_00876.1_g00015.1, Sme2.5_00876.1_g00018.1, Sme2.5_00877.1_g00011.1, Sme2.5_00878.1_g00001.1, Sme2.5_00878.1_g00005.1, Sme2.5_00879.1_g00012.1,
Sme2.5_00880.1_g00011.1, Sme2.5_00880.1_g00012.1, Sme2.5_00883.1_g00003.1, Sme2.5_00884.1_g00011.1, Sme2.5_00885.1_g00012.1, Sme2.5_00886.1_g00013.1, Sme2.5_00889.1_g00013.1, Sme2.5_00889.1_g00016.1, Sme2.5_00890.1_g00010.1, Sme2.5_00891.1_g00003.1, Sme2.5_00894.1_g00012.1, Sme2.5_00895.1_g00007.1, Sme2.5_00896.1_g00006.1, Sme2.5_00896.1_g00011.1, Sme2.5_00897.1_g00007.1, Sme2.5_00897.1_g00010.1, Sme2.5_00897.1_g00011.1, Sme2.5_00898.1_g00001.1, Sme2.5_00899.1_g00003.1, Sme2.5_00900.1_g00010.1, Sme2.5_00902.1_g00004.1, Sme2.5_00903.1_g00001.1, Sme2.5_00903.1_g00002.1, Sme2.5_00903.1_g00009.1, Sme2.5_00903.1_g00010.1,
Sme2.5_00904.1_g00012.1, Sme2.5_00905.1_g00007.1, Sme2.5_00908.1_g00001.1, Sme2.5_00908.1_g00007.1, Sme2.5_00909.1_g00006.1, Sme2.5_00909.1_g00010.1, Sme2.5_00910.1_g00004.1, Sme2.5_00910.1_g00006.1, Sme2.5_00912.1_g00004.1, Sme2.5_00912.1_g00008.1, Sme2.5_00913.1_g00010.1, Sme2.5_00914.1_g00002.1, Sme2.5_00914.1_g00003.1, Sme2.5_00915.1_g00001.1, Sme2.5_00915.1_g00010.1, Sme2.5_00915.1_g00011.1, Sme2.5_00918.1_g00002.1, Sme2.5_00918.1_g00005.1, Sme2.5_00918.1_g00007.1, Sme2.5_00918.1_g00009.1, Sme2.5_00921.1_g00005.1, Sme2.5_00921.1_g00006.1, Sme2.5_00923.1_g00002.1, Sme2.5_00924.1_g00005.1, Sme2.5_00926.1_g00002.1,
Sme2.5_00926.1_g00009.1, Sme2.5_00926.1_g00011.1, Sme2.5_00928.1_g00006.1, Sme2.5_00928.1_g00015.1, Sme2.5_00931.1_g00001.1, Sme2.5_00931.1_g00011.1, Sme2.5_00931.1_g00012.1, Sme2.5_00931.1_g00015.1, Sme2.5_00933.1_g00011.1, Sme2.5_00933.1_g00016.1, Sme2.5_00934.1_g00002.1, Sme2.5_00936.1_g00001.1, Sme2.5_00940.1_g00009.1, Sme2.5_00940.1_g00015.1, Sme2.5_00942.1_g00004.1, Sme2.5_00942.1_g00006.1, Sme2.5_00942.1_g00007.1, Sme2.5_00942.1_g00009.1, Sme2.5_00942.1_g00010.1, Sme2.5_00943.1_g00002.1, Sme2.5_00943.1_g00005.1, Sme2.5_00943.1_g00011.1, Sme2.5_00943.1_g00012.1, Sme2.5_00943.1_g00014.1, Sme2.5_00944.1_g00010.1,
Sme2.5_00944.1_g00016.1, Sme2.5_00945.1_g00009.1, Sme2.5_00946.1_g00004.1, Sme2.5_00949.1_g00002.1, Sme2.5_00950.1_g00015.1, Sme2.5_00951.1_g00001.1, Sme2.5_00952.1_g00011.1, Sme2.5_00955.1_g00001.1, Sme2.5_00955.1_g00008.1, Sme2.5_00955.1_g00010.1, Sme2.5_00956.1_g00011.1, Sme2.5_00958.1_g00004.1, Sme2.5_00960.1_g00004.1, Sme2.5_00961.1_g00001.1, Sme2.5_00962.1_g00002.1, Sme2.5_00962.1_g00003.1, Sme2.5_00963.1_g00004.1, Sme2.5_00964.1_g00006.1, Sme2.5_00965.1_g00007.1, Sme2.5_00966.1_g00002.1, Sme2.5_00967.1_g00010.1, Sme2.5_00967.1_g00012.1, Sme2.5_00968.1_g00001.1, Sme2.5_00969.1_g00001.1, Sme2.5_00969.1_g00003.1,
Sme2.5_00970.1_g00001.1, Sme2.5_00970.1_g00008.1, Sme2.5_00971.1_g00002.1, Sme2.5_00971.1_g00009.1, Sme2.5_00972.1_g00007.1, Sme2.5_00972.1_g00008.1, Sme2.5_00974.1_g00002.1, Sme2.5_00974.1_g00009.1, Sme2.5_00977.1_g00002.1, Sme2.5_00977.1_g00003.1, Sme2.5_00977.1_g00010.1, Sme2.5_00977.1_g00012.1, Sme2.5_00978.1_g00009.1, Sme2.5_00979.1_g00014.1, Sme2.5_00980.1_g00002.1, Sme2.5_00980.1_g00003.1, Sme2.5_00981.1_g00012.1, Sme2.5_00981.1_g00013.1, Sme2.5_00983.1_g00009.1, Sme2.5_00983.1_g00012.1, Sme2.5_00985.1_g00003.1, Sme2.5_00985.1_g00009.1, Sme2.5_00985.1_g00011.1, Sme2.5_00986.1_g00002.1, Sme2.5_00986.1_g00008.1,
Sme2.5_00987.1_g00012.1, Sme2.5_00988.1_g00008.1, Sme2.5_00988.1_g00009.1, Sme2.5_00988.1_g00011.1, Sme2.5_00988.1_g00012.1, Sme2.5_00990.1_g00002.1, Sme2.5_00992.1_g00024.1, Sme2.5_00993.1_g00004.1, Sme2.5_00993.1_g00011.1, Sme2.5_00994.1_g00004.1, Sme2.5_00995.1_g00006.1, Sme2.5_00997.1_g00002.1, Sme2.5_00997.1_g00013.1, Sme2.5_00999.1_g00002.1, Sme2.5_00999.1_g00011.1, Sme2.5_01001.1_g00003.1, Sme2.5_01003.1_g00002.1, Sme2.5_01003.1_g00004.1, Sme2.5_01004.1_g00002.1, Sme2.5_01005.1_g00012.1, Sme2.5_01006.1_g00010.1, Sme2.5_01007.1_g00009.1, Sme2.5_01008.1_g00005.1, Sme2.5_01009.1_g00008.1, Sme2.5_01011.1_g00002.1,
Sme2.5_01013.1_g00003.1, Sme2.5_01013.1_g00007.1, Sme2.5_01014.1_g00002.1, Sme2.5_01015.1_g00007.1, Sme2.5_01019.1_g00003.1, Sme2.5_01020.1_g00006.1, Sme2.5_01020.1_g00011.1, Sme2.5_01022.1_g00006.1, Sme2.5_01022.1_g00007.1, Sme2.5_01022.1_g00013.1, Sme2.5_01024.1_g00007.1, Sme2.5_01026.1_g00004.1, Sme2.5_01026.1_g00010.1, Sme2.5_01027.1_g00003.1, Sme2.5_01027.1_g00007.1, Sme2.5_01028.1_g00003.1, Sme2.5_01030.1_g00010.1, Sme2.5_01032.1_g00001.1, Sme2.5_01032.1_g00006.1, Sme2.5_01034.1_g00003.1, Sme2.5_01034.1_g00005.1, Sme2.5_01034.1_g00009.1, Sme2.5_01037.1_g00001.1, Sme2.5_01037.1_g00006.1, Sme2.5_01038.1_g00006.1,
Sme2.5_01039.1_g00003.1, Sme2.5_01041.1_g00002.1, Sme2.5_01041.1_g00005.1, Sme2.5_01041.1_g00006.1, Sme2.5_01042.1_g00004.1, Sme2.5_01042.1_g00007.1, Sme2.5_01044.1_g00009.1, Sme2.5_01046.1_g00002.1, Sme2.5_01046.1_g00003.1, Sme2.5_01046.1_g00008.1, Sme2.5_01046.1_g00011.1, Sme2.5_01052.1_g00007.1, Sme2.5_01053.1_g00004.1, Sme2.5_01053.1_g00011.1, Sme2.5_01054.1_g00005.1, Sme2.5_01055.1_g00006.1, Sme2.5_01056.1_g00003.1, Sme2.5_01057.1_g00004.1, Sme2.5_01057.1_g00005.1, Sme2.5_01058.1_g00007.1, Sme2.5_01059.1_g00009.1, Sme2.5_01059.1_g00011.1, Sme2.5_01059.1_g00012.1, Sme2.5_01062.1_g00004.1, Sme2.5_01063.1_g00004.1,
Sme2.5_01065.1_g00001.1, Sme2.5_01067.1_g00007.1, Sme2.5_01069.1_g00009.1, Sme2.5_01069.1_g00019.1, Sme2.5_01071.1_g00002.1, Sme2.5_01071.1_g00003.1, Sme2.5_01071.1_g00008.1, Sme2.5_01071.1_g00013.1, Sme2.5_01072.1_g00008.1, Sme2.5_01073.1_g00012.1, Sme2.5_01074.1_g00002.1, Sme2.5_01074.1_g00005.1, Sme2.5_01075.1_g00002.1, Sme2.5_01075.1_g00013.1, Sme2.5_01076.1_g00006.1, Sme2.5_01076.1_g00008.1, Sme2.5_01077.1_g00006.1, Sme2.5_01080.1_g00006.1, Sme2.5_01080.1_g00007.1, Sme2.5_01081.1_g00008.1, Sme2.5_01081.1_g00011.1, Sme2.5_01082.1_g00002.1, Sme2.5_01082.1_g00004.1, Sme2.5_01082.1_g00008.1, Sme2.5_01082.1_g00009.1,
Sme2.5_01083.1_g00001.1, Sme2.5_01084.1_g00001.1, Sme2.5_01085.1_g00004.1, Sme2.5_01086.1_g00003.1, Sme2.5_01086.1_g00008.1, Sme2.5_01087.1_g00002.1, Sme2.5_01087.1_g00005.1, Sme2.5_01088.1_g00011.1, Sme2.5_01090.1_g00003.1, Sme2.5_01090.1_g00007.1, Sme2.5_01090.1_g00008.1, Sme2.5_01092.1_g00007.1, Sme2.5_01092.1_g00011.1, Sme2.5_01093.1_g00004.1, Sme2.5_01094.1_g00004.1, Sme2.5_01094.1_g00005.1, Sme2.5_01095.1_g00005.1, Sme2.5_01095.1_g00006.1, Sme2.5_01096.1_g00001.1, Sme2.5_01096.1_g00008.1, Sme2.5_01096.1_g00009.1, Sme2.5_01096.1_g00011.1, Sme2.5_01098.1_g00007.1, Sme2.5_01098.1_g00012.1, Sme2.5_01098.1_g00014.1,
Sme2.5_01098.1_g00015.1, Sme2.5_01100.1_g00001.1, Sme2.5_01100.1_g00005.1, Sme2.5_01101.1_g00007.1, Sme2.5_01101.1_g00009.1, Sme2.5_01102.1_g00004.1, Sme2.5_01104.1_g00008.1, Sme2.5_01105.1_g00007.1, Sme2.5_01105.1_g00008.1, Sme2.5_01107.1_g00011.1, Sme2.5_01108.1_g00004.1, Sme2.5_01110.1_g00003.1, Sme2.5_01110.1_g00011.1, Sme2.5_01112.1_g00005.1, Sme2.5_01113.1_g00005.1, Sme2.5_01113.1_g00012.1, Sme2.5_01113.1_g00014.1, Sme2.5_01113.1_g00015.1, Sme2.5_01114.1_g00003.1, Sme2.5_01115.1_g00008.1, Sme2.5_01115.1_g00010.1, Sme2.5_01115.1_g00012.1, Sme2.5_01115.1_g00013.1, Sme2.5_01115.1_g00016.1, Sme2.5_01115.1_g00023.1,
Sme2.5_01116.1_g00006.1, Sme2.5_01117.1_g00001.1, Sme2.5_01117.1_g00008.1, Sme2.5_01117.1_g00009.1, Sme2.5_01117.1_g00011.1, Sme2.5_01118.1_g00006.1, Sme2.5_01119.1_g00005.1, Sme2.5_01119.1_g00006.1, Sme2.5_01119.1_g00007.1, Sme2.5_01120.1_g00003.1, Sme2.5_01120.1_g00015.1, Sme2.5_01123.1_g00001.1, Sme2.5_01124.1_g00003.1, Sme2.5_01124.1_g00004.1, Sme2.5_01126.1_g00005.1, Sme2.5_01127.1_g00008.1, Sme2.5_01130.1_g00002.1, Sme2.5_01130.1_g00010.1, Sme2.5_01131.1_g00003.1, Sme2.5_01133.1_g00013.1, Sme2.5_01135.1_g00001.1, Sme2.5_01135.1_g00003.1, Sme2.5_01139.1_g00004.1, Sme2.5_01139.1_g00006.1, Sme2.5_01140.1_g00013.1,
Sme2.5_01140.1_g00014.1, Sme2.5_01141.1_g00016.1, Sme2.5_01142.1_g00003.1, Sme2.5_01145.1_g00007.1, Sme2.5_01146.1_g00002.1, Sme2.5_01146.1_g00007.1, Sme2.5_01146.1_g00012.1, Sme2.5_01149.1_g00008.1, Sme2.5_01150.1_g00001.1, Sme2.5_01150.1_g00005.1, Sme2.5_01150.1_g00007.1, Sme2.5_01152.1_g00005.1, Sme2.5_01152.1_g00010.1, Sme2.5_01153.1_g00001.1, Sme2.5_01153.1_g00008.1, Sme2.5_01155.1_g00003.1, Sme2.5_01155.1_g00005.1, Sme2.5_01155.1_g00014.1, Sme2.5_01156.1_g00015.1, Sme2.5_01157.1_g00003.1, Sme2.5_01157.1_g00009.1, Sme2.5_01158.1_g00002.1, Sme2.5_01159.1_g00007.1, Sme2.5_01160.1_g00007.1, Sme2.5_01162.1_g00010.1,
Sme2.5_01163.1_g00006.1, Sme2.5_01163.1_g00010.1, Sme2.5_01166.1_g00008.1, Sme2.5_01167.1_g00003.1, Sme2.5_01169.1_g00001.1, Sme2.5_01169.1_g00002.1, Sme2.5_01169.1_g00006.1, Sme2.5_01171.1_g00004.1, Sme2.5_01172.1_g00001.1, Sme2.5_01172.1_g00002.1, Sme2.5_01173.1_g00001.1, Sme2.5_01173.1_g00005.1, Sme2.5_01173.1_g00010.1, Sme2.5_01173.1_g00012.1, Sme2.5_01174.1_g00002.1, Sme2.5_01174.1_g00006.1, Sme2.5_01175.1_g00002.1, Sme2.5_01178.1_g00007.1, Sme2.5_01178.1_g00008.1, Sme2.5_01180.1_g00004.1, Sme2.5_01180.1_g00010.1, Sme2.5_01181.1_g00004.1, Sme2.5_01181.1_g00009.1, Sme2.5_01183.1_g00005.1, Sme2.5_01183.1_g00008.1,
Sme2.5_01183.1_g00010.1, Sme2.5_01183.1_g00013.1, Sme2.5_01183.1_g00018.1, Sme2.5_01183.1_g00022.1, Sme2.5_01186.1_g00004.1, Sme2.5_01187.1_g00001.1, Sme2.5_01189.1_g00003.1, Sme2.5_01189.1_g00016.1, Sme2.5_01191.1_g00002.1, Sme2.5_01191.1_g00011.1, Sme2.5_01191.1_g00012.1, Sme2.5_01192.1_g00001.1, Sme2.5_01192.1_g00003.1, Sme2.5_01193.1_g00008.1, Sme2.5_01193.1_g00012.1, Sme2.5_01194.1_g00004.1, Sme2.5_01194.1_g00006.1, Sme2.5_01194.1_g00010.1, Sme2.5_01194.1_g00011.1, Sme2.5_01195.1_g00004.1, Sme2.5_01196.1_g00012.1, Sme2.5_01197.1_g00004.1, Sme2.5_01197.1_g00005.1, Sme2.5_01199.1_g00008.1, Sme2.5_01200.1_g00009.1,
Sme2.5_01202.1_g00004.1, Sme2.5_01203.1_g00002.1, Sme2.5_01204.1_g00001.1, Sme2.5_01205.1_g00002.1, Sme2.5_01206.1_g00001.1, Sme2.5_01207.1_g00013.1, Sme2.5_01208.1_g00008.1, Sme2.5_01209.1_g00008.1, Sme2.5_01211.1_g00001.1, Sme2.5_01212.1_g00006.1, Sme2.5_01212.1_g00009.1, Sme2.5_01213.1_g00010.1, Sme2.5_01215.1_g00002.1, Sme2.5_01216.1_g00011.1, Sme2.5_01216.1_g00016.1, Sme2.5_01216.1_g00017.1, Sme2.5_01218.1_g00002.1, Sme2.5_01218.1_g00012.1, Sme2.5_01219.1_g00003.1, Sme2.5_01219.1_g00008.1, Sme2.5_01220.1_g00003.1, Sme2.5_01221.1_g00008.1, Sme2.5_01223.1_g00001.1, Sme2.5_01223.1_g00003.1, Sme2.5_01223.1_g00004.1,
Sme2.5_01226.1_g00006.1, Sme2.5_01228.1_g00008.1, Sme2.5_01228.1_g00009.1, Sme2.5_01229.1_g00004.1, Sme2.5_01229.1_g00005.1, Sme2.5_01230.1_g00002.1, Sme2.5_01230.1_g00005.1, Sme2.5_01230.1_g00009.1, Sme2.5_01232.1_g00003.1, Sme2.5_01232.1_g00004.1, Sme2.5_01232.1_g00017.1, Sme2.5_01233.1_g00004.1, Sme2.5_01235.1_g00014.1, Sme2.5_01236.1_g00006.1, Sme2.5_01236.1_g00007.1, Sme2.5_01236.1_g00009.1, Sme2.5_01238.1_g00002.1, Sme2.5_01238.1_g00008.1, Sme2.5_01239.1_g00001.1, Sme2.5_01240.1_g00006.1, Sme2.5_01241.1_g00002.1, Sme2.5_01241.1_g00008.1, Sme2.5_01242.1_g00006.1, Sme2.5_01242.1_g00015.1, Sme2.5_01244.1_g00006.1,
Sme2.5_01245.1_g00011.1, Sme2.5_01247.1_g00006.1, Sme2.5_01248.1_g00006.1, Sme2.5_01249.1_g00001.1, Sme2.5_01250.1_g00001.1, Sme2.5_01250.1_g00010.1, Sme2.5_01252.1_g00006.1, Sme2.5_01252.1_g00008.1, Sme2.5_01252.1_g00009.1, Sme2.5_01252.1_g00010.1, Sme2.5_01253.1_g00013.1, Sme2.5_01253.1_g00019.1, Sme2.5_01254.1_g00003.1, Sme2.5_01257.1_g00007.1, Sme2.5_01257.1_g00009.1, Sme2.5_01257.1_g00010.1, Sme2.5_01260.1_g00006.1, Sme2.5_01268.1_g00001.1, Sme2.5_01268.1_g00009.1, Sme2.5_01269.1_g00007.1, Sme2.5_01271.1_g00005.1, Sme2.5_01272.1_g00001.1, Sme2.5_01273.1_g00007.1, Sme2.5_01276.1_g00009.1, Sme2.5_01278.1_g00003.1,
Sme2.5_01279.1_g00001.1, Sme2.5_01279.1_g00004.1, Sme2.5_01279.1_g00007.1, Sme2.5_01281.1_g00001.1, Sme2.5_01281.1_g00003.1, Sme2.5_01283.1_g00003.1, Sme2.5_01284.1_g00006.1, Sme2.5_01285.1_g00002.1, Sme2.5_01285.1_g00018.1, Sme2.5_01285.1_g00019.1, Sme2.5_01286.1_g00008.1, Sme2.5_01286.1_g00009.1, Sme2.5_01288.1_g00003.1, Sme2.5_01288.1_g00007.1, Sme2.5_01289.1_g00006.1, Sme2.5_01291.1_g00004.1, Sme2.5_01291.1_g00005.1, Sme2.5_01291.1_g00007.1, Sme2.5_01292.1_g00005.1, Sme2.5_01292.1_g00006.1, Sme2.5_01292.1_g00008.1, Sme2.5_01293.1_g00005.1, Sme2.5_01294.1_g00002.1, Sme2.5_01298.1_g00004.1, Sme2.5_01298.1_g00012.1,
Sme2.5_01301.1_g00008.1, Sme2.5_01301.1_g00012.1, Sme2.5_01303.1_g00008.1, Sme2.5_01305.1_g00008.1, Sme2.5_01306.1_g00013.1, Sme2.5_01307.1_g00007.1, Sme2.5_01310.1_g00005.1, Sme2.5_01311.1_g00005.1, Sme2.5_01311.1_g00008.1, Sme2.5_01314.1_g00011.1, Sme2.5_01315.1_g00007.1, Sme2.5_01317.1_g00008.1, Sme2.5_01319.1_g00011.1, Sme2.5_01320.1_g00006.1, Sme2.5_01321.1_g00001.1, Sme2.5_01322.1_g00005.1, Sme2.5_01323.1_g00006.1, Sme2.5_01323.1_g00010.1, Sme2.5_01324.1_g00001.1, Sme2.5_01325.1_g00002.1, Sme2.5_01325.1_g00009.1, Sme2.5_01327.1_g00001.1, Sme2.5_01327.1_g00008.1, Sme2.5_01328.1_g00009.1, Sme2.5_01330.1_g00008.1,
Sme2.5_01331.1_g00001.1, Sme2.5_01332.1_g00002.1, Sme2.5_01333.1_g00002.1, Sme2.5_01333.1_g00008.1, Sme2.5_01333.1_g00012.1, Sme2.5_01334.1_g00005.1, Sme2.5_01337.1_g00005.1, Sme2.5_01338.1_g00002.1, Sme2.5_01338.1_g00006.1, Sme2.5_01339.1_g00002.1, Sme2.5_01339.1_g00003.1, Sme2.5_01339.1_g00011.1, Sme2.5_01340.1_g00002.1, Sme2.5_01340.1_g00006.1, Sme2.5_01342.1_g00002.1, Sme2.5_01343.1_g00007.1, Sme2.5_01345.1_g00002.1, Sme2.5_01346.1_g00005.1, Sme2.5_01346.1_g00011.1, Sme2.5_01347.1_g00011.1, Sme2.5_01350.1_g00001.1, Sme2.5_01350.1_g00008.1, Sme2.5_01351.1_g00006.1, Sme2.5_01351.1_g00007.1, Sme2.5_01351.1_g00009.1,
Sme2.5_01352.1_g00005.1, Sme2.5_01352.1_g00016.1, Sme2.5_01353.1_g00003.1, Sme2.5_01354.1_g00008.1, Sme2.5_01356.1_g00005.1, Sme2.5_01356.1_g00006.1, Sme2.5_01358.1_g00009.1, Sme2.5_01358.1_g00010.1, Sme2.5_01359.1_g00007.1, Sme2.5_01361.1_g00002.1, Sme2.5_01362.1_g00003.1, Sme2.5_01362.1_g00006.1, Sme2.5_01362.1_g00010.1, Sme2.5_01362.1_g00011.1, Sme2.5_01362.1_g00013.1, Sme2.5_01363.1_g00003.1, Sme2.5_01363.1_g00009.1, Sme2.5_01363.1_g00012.1, Sme2.5_01367.1_g00006.1, Sme2.5_01369.1_g00008.1, Sme2.5_01370.1_g00008.1, Sme2.5_01370.1_g00009.1, Sme2.5_01371.1_g00004.1, Sme2.5_01371.1_g00005.1, Sme2.5_01371.1_g00008.1
